Pathway: Sphingolipid metabolism - Citrobacter sedlakii
KEGG pathway csed00600
Organism: Citrobacter sedlakii (Prokaryotes > Bacteria > Enterobacteria > Citrobacter)
Projected from a reference pathway through KEGG orthologs, so not all of it need apply to this organism.
Class: Metabolism > Lipid metabolism

Reactions
- Digalactosylceramide => Galactosylceramide. Digalactosylceramide + H2O <=> Galactosylceramide + D-Galactose (R04019, EC 3.2.1.22). Catalysed by alpha-galactosidase: melA (JY391_20475).
- Lactosylceramide => Glucosylceramide. Lactosylceramide + H2O <=> Glucosylceramide + D-Galactose (R03355, EC 3.2.1.23). Catalysed by beta-galactosidase: JY391_16940.
- alpha-D-Galactosyl-(1->4)-beta-D-galactosyl-(1->4)-beta-D-glucosyl-(1<->1)-ceramide => Lactosylceramide. alpha-D-Galactosyl-(1->4)-beta-D-galactosyl-(1->4)-beta-D-glucosyl-(1<->1)-ceramide + H2O <=> D-Galactose + Lactosylceramide (R03618, EC 3.2.1.22). Catalysed by alpha-galactosidase: melA.
